MapMan bin: Chromatin organisation > nucleosome remodeling > other chromatin remodeling activities > Rad5/16-like group
Species: Trifolium pratense
Database: MapMan bin assignment (PLAZA 5.0)
Identifier: 12.4.8.3
Parent bin: Chromatin organisation > nucleosome remodeling > other chromatin remodeling activities
Child terms with annotated genes: Chromatin organisation > nucleosome remodeling > other chromatin remodeling activities > Rad5/16-like group > chromatin remodeling factor (Rad5) (2); Chromatin organisation > nucleosome remodeling > other chromatin remodeling activities > Rad5/16-like group > chromatin remodeling factor (Rad5-like) (1); Chromatin organisation > nucleosome remodeling > other chromatin remodeling activities > Rad5/16-like group > chromatin remodeling factor (Ris1) (2)

Chromatin organisation > nucleosome remodeling > other chromatin remodeling activities > Rad5/16-like group > chromatin remodeling factor (Rad5) (2):
- TPR.G16098
- TPR.G32371

Chromatin organisation > nucleosome remodeling > other chromatin remodeling activities > Rad5/16-like group > chromatin remodeling factor (Rad5-like) (1):
- TPR.G4677

Chromatin organisation > nucleosome remodeling > other chromatin remodeling activities > Rad5/16-like group > chromatin remodeling factor (Ris1) (2):
TPR.G36760 TPR.G4136
